Glycolysis in Flavobacterium salmonis

Class: Carbohydrate degradation. Proteins placed by automatic annotation (unreviewed entries).

Sub-pathway: D-glyceraldehyde 3-phosphate and glycerone phosphate from D-glucose
Step 2 of 4: glucose-6-phosphate isomerase (EC 5.3.1.9). Genes: pgi (FLAT13_01552, A0A6V6YUK6)
  alpha-D-glucose 6-phosphate = beta-D-fructose 6-phosphate [RHEA:11816]
Step 3 of 4: 6-phosphofructokinase (EC 2.7.1.11). Genes: pfkA (FLAT13_02715, A0A6V6Z0R5)
  beta-D-fructose 6-phosphate + ATP = beta-D-fructose 1,6-bisphosphate + ADP + H(+) [RHEA:16109]
Step 4 of 4: fructose-bisphosphate aldolase (EC 4.1.2.13). Genes: FLAT13_00578 (A0A6V6YPU0)
  beta-D-fructose 1,6-bisphosphate = D-glyceraldehyde 3-phosphate + dihydroxyacetone phosphate [RHEA:14729]

Sub-pathway: D-glyceraldehyde 3-phosphate from glycerone phosphate
Step 1 of 1: triose-phosphate isomerase (EC 5.3.1.1). Genes: tpiA (FLAT13_04155, A0A6V6Z893)
  D-glyceraldehyde 3-phosphate = dihydroxyacetone phosphate [RHEA:18585]

Sub-pathway: pyruvate from D-glyceraldehyde 3-phosphate
Step 2 of 5: phosphoglycerate kinase (EC 2.7.2.3). Genes: pgk (FLAT13_00115, A0A6V6YMM8)
  (2R)-3-phosphoglycerate + ATP = (2R)-3-phospho-glyceroyl phosphate + ADP [RHEA:14801]
Step 3 of 5: phosphoglycerate mutase (2,3-diphosphoglycerate-dependent) (EC 5.4.2.11); phosphoglycerate mutase (2,3-diphosphoglycerate-independent) (EC 5.4.2.12). Genes: gpmI (FLAT13_01223, A0A6V6YSV4)
  (2R)-2-phosphoglycerate = (2R)-3-phosphoglycerate [RHEA:15901]
Step 4 of 5: phosphopyruvate hydratase (EC 4.2.1.11). Genes: eno (FLAT13_04455, A0A6V6Z9R5)
  (2R)-2-phosphoglycerate = phosphoenolpyruvate + H2O [RHEA:10164]
Step 5 of 5: pyruvate kinase (EC 2.7.1.40). Genes: FLAT13_01966 (A0A6V6YXF6)
  pyruvate + ATP = phosphoenolpyruvate + ADP + H(+) [RHEA:18157]
